MapMan bin: Protein modification > glycosylation > N-linked glycosylation > complex N-glycan maturation > N-acetylglucosaminyltransferase (GnT-II)
Species: Dioscorea dumetorum
Database: MapMan bin assignment (PLAZA 5.0)
Identifier: 18.1.1.6.6
Parent bin: Protein modification > glycosylation > N-linked glycosylation > complex N-glycan maturation

Genes assigned to this bin (3):
- DDU218G0019
- DDU219G0006
- DDU565G0117
